Pathway: Arginine biosynthesis - Tatumella sp. TA1
KEGG pathway tatu00220
Organism: Tatumella sp. TA1 (Prokaryotes > Bacteria > Enterobacteria > Tatumella)
Projected from a reference pathway through KEGG orthologs, so not all of it need apply to this organism.
Only part of this genome's gene assignments is listed here.
Class: Metabolism > Amino acid metabolism

## Reactions
- N-Acetyl-L-glutamate => N-Acetyl-L-glutamate 5-phosphate. ATP + N-Acetyl-L-glutamate <=> ADP + N-Acetyl-L-glutamate 5-phosphate (R02649, EC 2.7.2.8). Catalysed by acetylglutamate kinase: argB (EFZ10_15155).
- N-Acetyl-L-citrulline => L-Citrulline. N-Acetyl-L-citrulline + H2O <=> Acetate + L-Citrulline (R09107, EC 3.5.1.16). Catalysed by acetylornithine deacetylase: argE (EFZ10_08955).
- L-Glutamine => Carbamoyl phosphate. 2 ATP + L-Glutamine + HCO3- + H2O <=> 2 ADP + Orthophosphate + L-Glutamate + Carbamoyl phosphate (R00575, EC 6.3.5.5). Catalysed by carbamoyl-phosphate synthase large subunit: EFZ10_02795.
- Carbamoyl phosphate => L-Citrulline. Carbamoyl phosphate + L-Ornithine <=> Orthophosphate + L-Citrulline (R01398, EC 2.1.3.3). Catalysed by ornithine carbamoyltransferase: argF (EFZ10_01665), argF (EFZ10_01680).
- N-Acetylornithine => L-Ornithine. N-Acetylornithine + H2O <=> Acetate + L-Ornithine (R00669, EC 3.5.1.16). Catalysed by acetylornithine deacetylase: argE.
- L-Arginine <=> L-Citrulline. L-Arginine + H2O <=> L-Citrulline + Ammonia (R00552, EC 3.5.3.6). Catalysed by arginine deiminase: arcA (EFZ10_01675).
- L-Glutamine => Ammonia. L-Glutamine + H2O <=> L-Glutamate + Ammonia (R00256, EC 6.3.5.5). Catalysed by carbamoyl-phosphate synthase large subunit: EFZ10_02795.
- Urea <=> Urea-1-carboxylate. ATP + Urea + HCO3- <=> ADP + Orthophosphate + Urea-1-carboxylate (R00774, EC 6.3.4.6). Catalysed by urea/guanidine carboxylase: uca (EFZ10_05570).
- Urea-1-carboxylate => CO2. Urea-1-carboxylate + H2O <=> 2 CO2 + 2 Ammonia (R00005, EC 3.5.1.54). Catalysed by allophanate hydrolase: atzF (EFZ10_05575).
- 2-Oxoglutarate => L-Glutamate. L-Aspartate + 2-Oxoglutarate <=> Oxaloacetate + L-Glutamate (R00355, EC 2.6.1.1). Catalysed by aspartate aminotransferase: EFZ10_05180.

## Modules complete in this genome
- Ornithine biosynthesis, glutamate => ornithine (M00028)
